FAD biosynthesis in Mycoplasmopsis canis UFG4

Class: Cofactor biosynthesis. Proteins placed by automatic annotation (unreviewed entries).

Sub-pathway: FAD from FMN
Step 1 of 1: FAD synthase (EC 2.7.7.2). Genes: MCANUFG4_03315 (I1A4R9)
  FMN + ATP + H(+) = FAD + diphosphate [RHEA:17237]
